A KEGG organism pathway
Organism: Slackia heliotrinireducens (Prokaryotes > Bacteria > Actinomycetota > Slackia)
Genes are placed on KEGG's reference pathway by orthology. The organism may not use every step.

Interactions and regulation (reference wiring, genes placed by orthology)
- Key: -> activation, -| inhibition, => induced expression, =| repressed expression, --- binding, -+- dissociation, ..> indirect effect, -/- lost interaction, ... state change.
- beta-Lactam antibiotics -| Shel_08350 [mrcA]; Shel_14210 [mrdA]; Shel_08800 [ftsI]

Genes
- Shel_08060: beta-glucosidase-like glycosyl hydrolase [K01207; EC 3.2.1.52]
- Shel_22490: beta-glucosidase-like glycosyl hydrolase [K01207; EC 3.2.1.52]
- Shel_08350: penicillin-binding protein, 1A family [K05366; EC 2.4.99.28, 3.4.16.4]
- Shel_14210: penicillin-binding protein 2 [K05515; EC 3.4.16.4]
- Shel_08800: cell division protein FtsI/penicillin-binding protein 2 [K03587; EC 3.4.16.4]

Name of this pathway: beta-Lactam resistance - Slackia heliotrinireducens
KEGG pathway shi01501
Class: Human Diseases > Drug resistance: antimicrobial

The beta-lactam antibiotics are the most widely used group of antibiotics, which exert their effect by interfering with the structural crosslinking of peptidoglycans in bacterial cell walls. Over the past decades, a rapid increase in the number of beta-lactam-resistant clinical isolates is observed. Bacterial resistance to beta-lactam antibiotics can be achieved by any of the following strategies: producing inactivating enzymes called beta-lactamases, altering the beta-lactam targets of penicillin-binding proteins (PBPs), reducing transport of beta-lactams into the periplasmic space via changes in porins, and using the mechanisms for exclusion of beta-lactams by way of efflux pumps. Resistance may result from intrinsic properties of organisms, through gene mutations, and through plasmid- and transposon-specified genes.
